# MDP0000672486 targets

Organism: Malus domestica
Source: PlantRegMap
Method: promoter scan with the factor's binding motif, no further support

Genes with the motif in their promoter (314):
MDP0000216169, MDP0000272058, MDP0000538562, MDP0000306749, MDP0000230618, MDP0000230836, MDP0000281711, MDP0000212860, MDP0000276022, MDP0000204012, MDP0000302007, MDP0000359924, MDP0000324381, MDP0000280299, MDP0000212582, MDP0000152638, MDP0000156977, MDP0000208402, MDP0000515144, MDP0000152639, MDP0000247118, MDP0000415023, MDP0000275311, MDP0000216933, MDP0000177485,
MDP0000134927, MDP0000320845, MDP0000281407, MDP0000577831, MDP0000287321, MDP0000122624, MDP0000266144, MDP0000302518, MDP0000123083, MDP0000191904, MDP0000151952, MDP0000294525, MDP0000319453, MDP0000284191, MDP0000378990, MDP0000319871, MDP0000212222, MDP0000181518, MDP0000306723, MDP0000164160, MDP0000271129, MDP0000333266, MDP0000933141, MDP0000180089, MDP0000253162,
MDP0000273024, MDP0000278931, MDP0000511151, MDP0000210022, MDP0000301925, MDP0000332757, MDP0000261526, MDP0000914155, MDP0000379015, MDP0000309508, MDP0000657423, MDP0000246118, MDP0000436841, MDP0000266049, MDP0000216696, MDP0000300535, MDP0000868388, MDP0000216060, MDP0000127563, MDP0000448302, MDP0000220356, MDP0000160506, MDP0000125741, MDP0000352877, MDP0000291940,
MDP0000394840, MDP0000176465, MDP0000295005, MDP0000898850, MDP0000175260, MDP0000290357, MDP0000176356, MDP0000315588, MDP0000226879, MDP0000221211, MDP0000133055, MDP0000386318, MDP0000552175, MDP0000726820, MDP0000169208, MDP0000133763, MDP0000208585, MDP0000250932, MDP0000245325, MDP0000147175, MDP0000146722, MDP0000392325, MDP0000620898, MDP0000408818, MDP0000164958,
MDP0000160790, MDP0000232774, MDP0000146517, MDP0000359732, MDP0000148539, MDP0000246354, MDP0000306907, MDP0000174750, MDP0000174643, MDP0000691738, MDP0000204755, MDP0000614934, MDP0000120805, MDP0000151227, MDP0000351092, MDP0000875973, MDP0000201454, MDP0000250917, MDP0000282414, MDP0000745770, MDP0000188304, MDP0000158294, MDP0000927714, MDP0000149100, MDP0000118762,
MDP0000188242, MDP0000588137, MDP0000150068, MDP0000262845, MDP0000182854, MDP0000948598, MDP0000179247, MDP0000921067, MDP0000859814, MDP0000126526, MDP0000374252, MDP0000122972, MDP0000247472, MDP0000127832, MDP0000149405, MDP0000817239, MDP0000369123, MDP0000169207, MDP0000152564, MDP0000282002, MDP0000153599, MDP0000186887, MDP0000198151, MDP0000203679, MDP0000277694,
MDP0000661533, MDP0000294034, MDP0000169246, MDP0000892526, MDP0000354028, MDP0000440005, MDP0000252504, MDP0000308427, MDP0000772107, MDP0000487137, MDP0000292131, MDP0000297962, MDP0000911067, MDP0000238965, MDP0000261525, MDP0000208242, MDP0000647248, MDP0000203812, MDP0000168631, MDP0000287039, MDP0000529903, MDP0000344582, MDP0000795322, MDP0000358402, MDP0000237435,
MDP0000519860, MDP0000140895, MDP0000146743, MDP0000192045, MDP0000153731, MDP0000314111, MDP0000706473, MDP0000533609, MDP0000215747, MDP0000274620, MDP0000193098, MDP0000687060, MDP0000324669, MDP0000210167, MDP0000207979, MDP0000617072, MDP0000188955, MDP0000264826, MDP0000733884, MDP0000354135, MDP0000664773, MDP0000276962, MDP0000233653, MDP0000306498, MDP0000467211,
MDP0000329863, MDP0000191743, MDP0000271405, MDP0000154720, MDP0000436338, MDP0000316157, MDP0000250943, MDP0000118786, MDP0000135002, MDP0000739929, MDP0000891319, MDP0000770377, MDP0000239113, MDP0000346518, MDP0000745312, MDP0000851436, MDP0000275844, MDP0000590465, MDP0000171545, MDP0000385217, MDP0000552174, MDP0000727836, MDP0000250644, MDP0000163997, MDP0000303662,
MDP0000240537, MDP0000824817, MDP0000181844, MDP0000297920, MDP0000492739, MDP0000336000, MDP0000416380, MDP0000179854, MDP0000727431, MDP0000939950, MDP0000318069, MDP0000239926, MDP0000343520, MDP0000780947, MDP0000308852, MDP0000150049, MDP0000256021, MDP0000628580, MDP0000282680, MDP0000558493, MDP0000285100, MDP0000525707, MDP0000204390, MDP0000202191, MDP0000263759,
MDP0000872527, MDP0000225010, MDP0000167085, MDP0000210251, MDP0000200311, MDP0000242327, MDP0000237619, MDP0000907752, MDP0000330837, MDP0000325334, MDP0000905321, MDP0000178484, MDP0000200820, MDP0000317975, MDP0000735768, MDP0000573054, MDP0000132928, MDP0000247372, MDP0000233645, MDP0000234336, MDP0000352799, MDP0000247627, MDP0000202953, MDP0000242848, MDP0000139400,
MDP0000228302, MDP0000144870, MDP0000289855, MDP0000238087, MDP0000147960, MDP0000776958, MDP0000263238, MDP0000173095, MDP0000633267, MDP0000222004, MDP0000189047, MDP0000203531, MDP0000158114, MDP0000163346, MDP0000312110, MDP0000631736, MDP0000925859, MDP0000486957, MDP0000640859, MDP0000909089, MDP0000455912, MDP0000164685, MDP0000142348, MDP0000197430, MDP0000266379,
MDP0000302701, MDP0000335952, MDP0000277046, MDP0000315002, MDP0000231242, MDP0000504101, MDP0000282119, MDP0000603340, MDP0000517951, MDP0000290625, MDP0000155614, MDP0000807738, MDP0000282364, MDP0000236580
